MapMan bin: Solute transport > carrier-mediated transport > MFS superfamily > DHA-1 family
Species: Phyllostachys edulis
Database: MapMan bin assignment (PLAZA 5.0)
Identifier: 24.2.2.2
Parent bin: Solute transport > carrier-mediated transport > MFS superfamily
Child terms with annotated genes: Solute transport > carrier-mediated transport > MFS superfamily > DHA-1 family > metal chelator transporter (ZIF/TOM) (16); Solute transport > carrier-mediated transport > MFS superfamily > DHA-1 family > metal chelator transporter (TCR) (9); Solute transport > carrier-mediated transport > MFS superfamily > DHA-1 family > phosphate transporter (PHT5) (6)

Solute transport > carrier-mediated transport > MFS superfamily > DHA-1 family > metal chelator transporter (ZIF/TOM) (16):
PH02Gene09892, PH02Gene09895, PH02Gene13209, PH02Gene16031, PH02Gene23563, PH02Gene23564, PH02Gene23565, PH02Gene23566, PH02Gene28103, PH02Gene38058, PH02Gene40905, PH02Gene40906, PH02Gene42930, PH02Gene42931, PH02Gene50639, PH02Gene50917

Solute transport > carrier-mediated transport > MFS superfamily > DHA-1 family > metal chelator transporter (TCR) (9):
- PH02Gene00914
- PH02Gene02995
- PH02Gene18649
- PH02Gene33882
- PH02Gene33884
- PH02Gene40223
- PH02Gene44116
- PH02Gene48531
- PH02Gene48570

Solute transport > carrier-mediated transport > MFS superfamily > DHA-1 family > phosphate transporter (PHT5) (6):
- PH02Gene00584
- PH02Gene01487
- PH02Gene01924
- PH02Gene03341
- PH02Gene13036
- PH02Gene14463
